Assembly of pre-replication complex

Organism: Juglans regia
Source: Plant Reactome R-JRE-9640882

Inferred computationally, by protein orthology, from the curated rice pathway; names of forms and residue numbers follow that pathway's proteins.

Part of: G1/S transition

Steps:

Step 1. Binding of ORC at replication origin
ATP + ORC1-6 + origin of replication → Origin of replication:ORC1-6
Takes place in: nucleoplasm
Where:
  ORC1-6 = complex of LOC108998680, LOC108987612, LOC109003798, LOC109007656, LOC109021533, Homologues of ORC6
  Homologues of ORC6 = any of Jr16_11650, Jr16_11660, LOC108988770, Jr13_15750
  Origin of replication:ORC1-6 = complex of ORC1-6, origin of replication

Participating genes (9): Jr13_15750, Jr16_11650, Jr16_11660, LOC108987612, LOC108988770, LOC108998680, LOC109003798, LOC109007656, LOC109021533